Pathway: C5-Branched dibasic acid metabolism - Lentilactobacillus kefiri
KEGG pathway lkf00660
Organism: Lentilactobacillus kefiri (Prokaryotes > Bacteria > Bacilli > Lentilactobacillus)
Derived from the reference map by orthology, which does not show that the pathway is active here.
Class: Metabolism > Carbohydrate metabolism

## Reactions
* Pyruvate => (S)-2-Acetolactate. (S)-2-Acetolactate + CO2 <=> 2 Pyruvate (R00226, EC 2.2.1.6). Catalysed by acetolactate synthase I/II/III large subunit: DNL43_05290.
* (S)-2-Acetolactate => (R)-Acetoin. (S)-2-Acetolactate <=> (R)-Acetoin + CO2 (R02948, EC 4.1.1.5). Catalysed by acetolactate decarboxylase: budA (DNL43_05285), budA (DNL43_05890).
